Organism: Paenimyroides tangerinum. Proteins placed by automatic annotation (unreviewed entries).

Member: enoyl-[acyl-carrier-protein] reductase (NADH) (EC 1.3.1.9); trans-2-enoyl-CoA reductase (NAD(+)) (EC 1.3.1.44). Genes: fabV (EG240_11520, A0A3P3W375)
  a 2,3-saturated acyl-[ACP] + NAD(+) = a (2E)-enoyl-[ACP] + NADH + H(+) [RHEA:10240]
  a 2,3-saturated acyl-CoA + NAD(+) = a (2E)-enoyl-CoA + NADH + H(+) [RHEA:18177]
Member: beta-ketoacyl-[acyl-carrier-protein] synthase III (EC 2.3.1.180). Genes: fabH (EG240_02885, A0A3P3WBD9), fabH (EG240_01955, A0A3P3WCA2)
  malonyl-[ACP] + acetyl-CoA + H(+) = 3-oxobutanoyl-[ACP] + CO2 + CoA [RHEA:12080]
Member: 3-oxoacyl-[acyl-carrier-protein] reductase (EC 1.1.1.100). Genes: fabG (EG240_07165, A0A3P3W8E3)
  a (3R)-hydroxyacyl-[ACP] + NADP(+) = a 3-oxoacyl-[ACP] + NADPH + H(+) [RHEA:17397]
Member: beta-ketoacyl-[acyl-carrier-protein] synthase I (EC 2.3.1.41); beta-ketoacyl-[acyl-carrier-protein] synthase II (EC 2.3.1.179). Genes: fabF (EG240_03045, A0A3P3WB28)
  a fatty acyl-[ACP] + malonyl-[ACP] + H(+) = a 3-oxoacyl-[ACP] + holo-[ACP] + CO2 [RHEA:22836]
  (9Z)-hexadecenoyl-[ACP] + malonyl-[ACP] + H(+) = 3-oxo-(11Z)-octadecenoyl-[ACP] + holo-[ACP] + CO2 [RHEA:55040]
Other members. Genes: accB (EG240_02880, A0A3P3WFD2), acpP (EG240_03050, A0A3P3WI16)

Pathway: fatty acid biosynthesis (lipid metabolism) in Paenimyroides tangerinum.
